Organism: Chinchilla lanigera
Source: Rat Genome Database Pathway Ontology annotations
Evidence codes: ISO sequence orthology

Genes annotated directly (7):
- Insig1 (insulin induced gene 1): ISO PMID:19933148
- Insig2 (insulin induced gene 2): ISO PMID:19933148
- Mbtps1 (membrane bound transcription factor peptidase, site 1): ISO PMID:19933148
- Mbtps2 (membrane bound transcription factor peptidase, site 2): ISO PMID:19933148
- Scap (SREBF chaperone): ISO PMID:19933148
- Srebf1 (sterol regulatory element binding transcription factor 1): ISO PMID:19933148
- Srebf2 (sterol regulatory element binding transcription factor 2): ISO PMID:19933148

Pathway: sterol regulatory element-binding protein signaling pathway
The sterol regulatory element-binding protein (SREBP) pathway has important roles in the control of lipid and cholesterol metabolism. SREBPs are sterol-regulated transcription factors that belong to the bHLH family.
Identifier: PW:0000753
Parent terms: is a transcription pathway via transcription factor mediated signaling; is a basic helix-loop-helix signaling pathway
